Organism: Streptococcus pneumoniae Taiwan19F-14
Source: SPNE487213Cyc 17.0 (computationally predicted pathway/genome database)

Reactions in order:
1. 2 superoxide + 2 H+ => hydrogen peroxide + oxygen (EC 1.15.1.1)
   enzyme: superoxide dismutase [Mn], encoded by SPT_0779; located in extracellular space
2. 2 hydrogen peroxide => 2 H2O + oxygen (EC 1.11.1.21, 1.11.1.6)
   no enzyme is linked to this step in the database

Genes (1): SPT_0779

Pathway name: superoxide radicals degradation

Identifier: DETOX1-PWY
Synonyms: removal of superoxide radicals
Pathway class: Detoxification
Evidence: computational
